Pathway: Methane metabolism - Tepidimonas taiwanensis
KEGG pathway ttw00680
Organism: Tepidimonas taiwanensis (Prokaryotes > Bacteria > Betaproteobacteria > Tepidimonas)
The steps and any description are KEGG's general ones. This genome's genes are matched to them by orthology.
Class: Metabolism > Energy metabolism

Serine biosynthesis, glycerate-3P => serine (module M00020, complete in this genome):
(1) 3-Phospho-D-glycerate => 3-Phosphonooxypyruvate. 3-Phospho-D-glycerate + NAD+ <=> 3-Phosphonooxypyruvate + NADH + H+ (R01513, EC 1.1.1.95). Catalysed by D-3-phosphoglycerate dehydrogenase / 2-oxoglutarate reductase: LCC91_05660.
(2) 3-Phosphonooxypyruvate => O-Phospho-L-serine. O-Phospho-L-serine + 2-Oxoglutarate <=> 3-Phosphonooxypyruvate + L-Glutamate (R04173, EC 2.6.1.52). Catalysed by phosphoserine aminotransferase: serC (LCC91_02685).
(3) O-Phospho-L-serine => L-Serine. O-Phospho-L-serine + H2O <=> L-Serine + Orthophosphate (R00582, EC 3.1.3.3). Catalysed by phosphoserine phosphatase: serB (LCC91_04410).

Formaldehyde assimilation, serine pathway (module M00346, partly present):
(1) Glycine => L-Serine. 5,10-Methylenetetrahydrofolate + Glycine + H2O <=> Tetrahydrofolate + L-Serine (R00945, EC 2.1.2.1). Catalysed by glycine hydroxymethyltransferase: LCC91_08550.
(2) L-Serine => Hydroxypyruvate. Reaction R00588. No gene is listed for this step.
(3) Hydroxypyruvate => D-Glycerate. Reaction R01388. No gene is listed for this step.
(4) D-Glycerate => 2-Phospho-D-glycerate. D-Glycerate + ATP <=> 2-Phospho-D-glycerate + ADP (R08572, EC 2.7.1.165). Catalysed by glycerate 2-kinase: LCC91_01835.
(5) 2-Phospho-D-glycerate <=> Phosphoenolpyruvate. 2-Phospho-D-glycerate <=> Phosphoenolpyruvate + H2O (R00658, EC 4.2.1.11). Catalysed by enolase 1/2/3: eno (LCC91_06800).
(6) Phosphoenolpyruvate => Oxaloacetate. Orthophosphate + Oxaloacetate <=> H2O + Phosphoenolpyruvate + CO2 (R00345, EC 4.1.1.31). Catalysed by phosphoenolpyruvate carboxylase: ppc (LCC91_12065).
(7) Oxaloacetate => (S)-Malate. (S)-Malate + NAD+ <=> Oxaloacetate + NADH + H+ (R00342, EC 1.1.1.37). Catalysed by malate dehydrogenase: LCC91_09640.
(8) (S)-Malate => L-Malyl-CoA. Reaction R01256. No gene is listed for this step.
(9) L-Malyl-CoA => Glyoxylate. Reaction R00473. No gene is listed for this step.
(10) Glyoxylate => Glycine. Reaction R00588. No gene is listed for this step.

Formaldehyde assimilation, xylulose monophosphate pathway (module M00344, partly present):
(1) Formaldehyde => Glycerone. Reaction R01440. No gene is listed for this step.
(2) Glycerone => Glycerone phosphate. Reaction R01011. No gene is listed for this step.
(3) Glycerone phosphate <=> D-Fructose 1,6-bisphosphate. D-Fructose 1,6-bisphosphate <=> Glycerone phosphate + D-Glyceraldehyde 3-phosphate (R01068, EC 4.1.2.13). Catalysed by fructose-bisphosphate aldolase, class II: fba (LCC91_02640), fba (LCC91_12070).
(4) D-Fructose 1,6-bisphosphate => D-Fructose 6-phosphate. D-Fructose 1,6-bisphosphate + H2O <=> D-Fructose 6-phosphate + Orthophosphate (R00762, EC 3.1.3.11). Catalysed by fructose-1,6-bisphosphatase I / sedoheptulose-1,7-bisphosphatase: LCC91_02610; fructose-1,6-bisphosphatase I: LCC91_06695.

Further reactions:
  Acetate <=> Acetyl-CoA. ATP + Acetate + CoA <=> AMP + Diphosphate + Acetyl-CoA (R00235, EC 6.2.1.1). Catalysed by acetyl-CoA synthetase: LCC91_06670, acs (LCC91_09120).
  (2R)-3-Sulfolactate => 3-Sulfopyruvate. (2R)-3-Sulfolactate + NAD+ <=> 3-Sulfopyruvate + NADH + H+ (R07136, EC 1.1.1.37). Catalysed by malate dehydrogenase: LCC91_09640.
  D-Fructose 6-phosphate => D-Fructose 1,6-bisphosphate. ATP + D-Fructose 6-phosphate <=> ADP + D-Fructose 1,6-bisphosphate (R00756, EC 2.7.1.11). Catalysed by ATP-dependent phosphofructokinase / diphosphate-dependent phosphofructokinase: LCC91_11635.
  L-Serine => 5,10-Methylenetetrahydromethanopterin. L-Serine + 5,6,7,8-Tetrahydromethanopterin <=> 5,10-Methylenetetrahydromethanopterin + Glycine + H2O (R09099, EC 2.1.2.1). Catalysed by glycine hydroxymethyltransferase: LCC91_08550.
  2-Phospho-D-glycerate <=> 3-Phospho-D-glycerate (R01518, EC 5.4.2.11). Catalysed by 2,3-bisphosphoglycerate-dependent phosphoglycerate mutase: gpmA (LCC91_07200); 2,3-bisphosphoglycerate-dependent phosphoglycerate mutase: LCC91_10580.
  Formate => CO2. Formate + NAD+ <=> H+ + CO2 + NADH (R00519, EC 1.17.1.9). Catalysed by formate dehydrogenase major subunit: LCC91_00930, LCC91_08950; formate dehydrogenase iron-sulfur subunit: fdh3B (LCC91_08945); formate dehydrogenase subunit gamma: LCC91_08935; formate dehydrogenase beta subunit: LCC91_00925.
  Pyruvate => Phosphoenolpyruvate. ATP + Pyruvate + H2O <=> AMP + Phosphoenolpyruvate + Orthophosphate (R00199, EC 2.7.9.2). Catalysed by pyruvate, water dikinase: ppsA (LCC91_06005).

Modules complete in this genome:
  Serine biosynthesis, glycerate-3P => serine (M00020)
